A KEGG organism pathway
Organism: Bartonella bennetti (Prokaryotes > Bacteria > Alphaproteobacteria > Bartonella)
Projected from a reference pathway through KEGG orthologs, so not all of it need apply to this organism.
Only part of this genome's gene assignments is listed here.

Reactions:
L-Methionine => S-Adenosyl-L-methionine. Orthophosphate + Diphosphate + S-Adenosyl-L-methionine <=> ATP + L-Methionine + H2O (R00177, EC 2.5.1.6). Catalysed by S-adenosylmethionine synthetase: metK (ACJTDF_00160).

The pathway described above: Biosynthesis of various plant secondary metabolites - Bartonella bennetti
KEGG pathway bben00999
Class: Metabolism > Biosynthesis of other secondary metabolites
